# Vancomycin resistance - Limnohabitans sp. 63ED37-2
KEGG pathway lih01502
Organism: Limnohabitans sp. 63ED37-2 (Prokaryotes > Bacteria > Betaproteobacteria > Limnohabitans)
Genes are placed on KEGG's reference pathway by orthology. The organism may not use every step.
Class: Human Diseases > Drug resistance: antimicrobial

Genes
* ddlB (L63ED372_02316): D-alanine--D-alanine ligase B [K01921; EC 6.3.2.4]
* dadX (L63ED372_02863): Alanine racemase, catabolic [K01775; EC 5.1.1.1]
* murF (L63ED372_02322): UDP-N-acetylmuramoyl-tripeptide--D-alanyl-D-alanine ligase [K01929; EC 6.3.2.10]
* mraY (L63ED372_02321): Phospho-N-acetylmuramoyl-pentapeptide-transferase [K01000; EC 2.7.8.13]
* murG (L63ED372_02318): UDP-N-acetylglucosamine--N-acetylmuramyl-(pentapeptide) pyrophosphoryl-undecaprenol N-acetylglucosamine transferase [K02563; EC 2.4.1.227]
